One subsystem of AGORA2 Eggerthella lenta 22C, a genome-scale metabolic model of Eggerthella lenta 22C, version 2.01: 5 reactions and 28 genes.

1. D-Arabinonate hydro-lyase
   D-Arabinonate <-> 2-Dehydro-3-deoxy-D-xylonate + H2O  (cytosol)
   Genes: Eggerthella_lenta_22C.CDS.691 or Eggerthella_lenta_22C.CDS.691_CDS

2. L-arabinitol:NADP oxidoreductase, EC 1.1.1.21
   L-arabinitol + NADP+ <-> L-arabinose + H+ + NADPH  (cytosol)
   Genes: Eggerthella_lenta_22C.CDS.403_CDS or Eggerthella_lenta_22C.CDS.403

3. UDP galactose:undecaprenyl-phosphate galactose phosphotransferase
   Undecaprenyl phosphate + UDP-D-galactose(2-) <-> alpha-D-Galactosyl-diphosphoundecaprenol + UMP  (cytosol)
   Genes: Eggerthella_lenta_22C.CDS.2770 or Eggerthella_lenta_22C.CDS.1259_CDS or Eggerthella_lenta_22C.CDS.2906_CDS or Eggerthella_lenta_22C.CDS.1259 or Eggerthella_lenta_22C.CDS.2894 or Eggerthella_lenta_22C.CDS.1367_CDS or Eggerthella_lenta_22C.CDS.1077 or Eggerthella_lenta_22C.CDS.2771_CDS or Eggerthella_lenta_22C.CDS.1077_CDS or Eggerthella_lenta_22C.CDS.2771 or Eggerthella_lenta_22C.CDS.2894_CDS or Eggerthella_lenta_22C.CDS.2906 or Eggerthella_lenta_22C.CDS.2770_CDS or Eggerthella_lenta_22C.CDS.1367

4. UDPglucoseNAD+ oxidoreductase, EC 1.1.1.22
   H2O + 2 NAD+ + UDPglucose <-> 3 H+ + 2 NADH + UDP-D-glucuronate  (cytosol)
   Genes: Eggerthella_lenta_22C.CDS.1257_CDS or Eggerthella_lenta_22C.CDS.3049_CDS or Eggerthella_lenta_22C.CDS.2768 or Eggerthella_lenta_22C.CDS.1257 or Eggerthella_lenta_22C.CDS.2768_CDS or Eggerthella_lenta_22C.CDS.1380 or Eggerthella_lenta_22C.CDS.3049 or Eggerthella_lenta_22C.CDS.1380_CDS

5. xylose isomerase, EC 5.3.1.5
   aldehydo-D-xylose <-> D-xylulose  (cytosol)
   Genes: Eggerthella_lenta_22C.CDS.2558_CDS or Eggerthella_lenta_22C.CDS.2558

Subsystem: Pentose and glucuronate interconversions